Lelliottia_amnigena_S47_bc47_testmultiplegenomes (TheMEMOLab/SalmonMicrobialGenomeAtlas_SMGA): Glycerolipid metabolism
Organism: Lelliottia amnigena
4 reactions and 9 genes.
The model file names no subsystems; reactions are grouped by the subsystem or pathway that their identifiers have in BiGG, VMH, KEGG or MetaCyc, so a group may be only a fragment of its pathway.

reaction | equation | compartment | EC | gene rule | PMID
ATP glycerol 3 phosphotransferase | ATP + Glycerol -> H+ + ADP + Glycerol 3-phosphate | cytosol | 2.7.1.30 | Lelliottia_amnigena_S47_bc47__testmultiplegenomes.RAST.CDS.4022 or Lelliottia_amnigena_S47_bc47__testmultiplegenomes.RAST.CDS.4021 | -
glycerol NAD plus 2 oxidoreductase | NAD+ + Glycerol <-> H+ + NADH + Dihydroxyacetone | cytosol | 1.1.1.6 | Lelliottia_amnigena_S47_bc47__testmultiplegenomes.RAST.CDS.4043 or Lelliottia_amnigena_S47_bc47__testmultiplegenomes.RAST.CDS.4042 | -
ATP glycerone phosphotransferase | ATP + Dihydroxyacetone -> H+ + ADP + Dihydroxyacetone phosphate | cytosol | 2.7.1.29 | Lelliottia_amnigena_S47_bc47__testmultiplegenomes.RAST.CDS.4494 | -
Glycerol NAD plus oxidoreductase | NAD+ + Glycerol <-> H+ + NADH + D-Glyceraldehyde | cytosol | 1.1.1.-, 1.1.1.1, 1.1.1.21 | Lelliottia_amnigena_S47_bc47__testmultiplegenomes.RAST.CDS.3705 or Lelliottia_amnigena_S47_bc47__testmultiplegenomes.RAST.CDS.1891 or Lelliottia_amnigena_S47_bc47__testmultiplegenomes.RAST.CDS.4495 or Lelliottia_amnigena_S47_bc47__testmultiplegenomes.RAST.CDS.1000 | -

Genes: Lelliottia_amnigena_S47_bc47__testmultiplegenomes.RAST.CDS.4022, Lelliottia_amnigena_S47_bc47__testmultiplegenomes.RAST.CDS.4021, Lelliottia_amnigena_S47_bc47__testmultiplegenomes.RAST.CDS.4494, Lelliottia_amnigena_S47_bc47__testmultiplegenomes.RAST.CDS.4043, Lelliottia_amnigena_S47_bc47__testmultiplegenomes.RAST.CDS.4042, Lelliottia_amnigena_S47_bc47__testmultiplegenomes.RAST.CDS.3705, Lelliottia_amnigena_S47_bc47__testmultiplegenomes.RAST.CDS.1891, Lelliottia_amnigena_S47_bc47__testmultiplegenomes.RAST.CDS.4495, Lelliottia_amnigena_S47_bc47__testmultiplegenomes.RAST.CDS.1000